One subsystem of Gut microbiome atlas model msp_1987, a genome-scale metabolic model of unclassified Muribaculaceae (metagenomic species pangenome msp_1987): 6 reactions.
The model file names no subsystems; reactions are grouped by the subsystem or pathway that their identifiers have in BiGG, VMH, KEGG or MetaCyc, so a group may be only a fragment of its pathway.

1. myo-Inositol 4-phosphate phosphahydrolase, EC 3.1.3.25
   H2O + Inositol 4-phosphate => Phosphate + H+ + L-Inositol  (cytosol)

2. D-myo-Inositol-1,3-bisphosphate 3-phosphohydrolase, EC 3.1.3.64
   H2O + Inositol 1,3-bisphosphate => Phosphate + H+ + Inositol 1-phosphate  (cytosol)

3. myo-Inositol 1-phosphate phosphahydrolase, EC 3.1.3.25
   H2O + Inositol 1-phosphate => Phosphate + H+ + L-Inositol  (cytosol)

4. D-myo-Inositol 1,3,4,5-tetrakisphosphate 3-phosphohydrolase, EC 3.1.3.62
   H2O + Inositol 1,3,4,5-tetrakisphosphate => Phosphate + H+ + Ins(1,4,5)P3  (cytosol)

5. 1-Phosphatidyl-1D-myo-inositol 3-phosphate 3-phosphohydrolase, EC 3.1.3.64
   H2O + 1-Phosphatidyl-1D-myo-inositol 3-phosphate => Phosphate + H+ + 1-Phosphatidyl-myo-inositol  (cytosol)

6. ATP:1-Phosphatidyl-1D-myo-inositol 4-phosphotransferase, EC 2.7.1.67
   ATP + 1-Phosphatidyl-myo-inositol => ADP + Phosphatidylinositol 4-phosphate  (cytosol)

Subsystem: Inositol phosphate metabolism